Pathway: ocular nonnephropathic cystinosis pathway
Species: Rattus rattus
Database: Rat Genome Database Pathway Ontology annotations
Description: A variant of the classic nephropathic cystinosis type.
Identifier: PW:0002218
Synonyms: ocular non-nephropathic cystinosis pathway
Parent terms: is a cystinosis pathway
Evidence codes: ISO sequence orthology

Genes annotated directly: ISO from SMPDB (7):
Gclm, Gclc, Cdo1, Cars1, Got1, Ctns, Cth
